Glycerol degradation via glycerol kinase pathway in Vreelandella nigrificans

Class: Polyol metabolism. Proteins placed by automatic annotation (unreviewed entries).

Sub-pathway: sn-glycerol 3-phosphate from glycerol
Step 1 of 1: glycerol kinase (EC 2.7.1.30). Genes: glpK (CPA45_01410, A0A2A4HTM1)
  glycerol + ATP = sn-glycerol 3-phosphate + ADP + H(+) [RHEA:21644]
